Chondroitin sulfate biosynthesis in Emberiza fucata

Class: Glycan metabolism. Proteins placed by automatic annotation (unreviewed entries).

Member: protein xylosyltransferase (EC 2.4.2.26). Genes: Xylt1 (EMBFUC_R13224, A0A7K4UVG6), Xylt2 (EMBFUC_R05667, A0A7K4V1L3)
  L-seryl-[protein] + UDP-alpha-D-xylose = 3-O-(beta-D-xylosyl)-L-seryl-[protein] + UDP + H(+) [RHEA:50192]
